Pyridoxine 5'-phosphate biosynthesis in Pontibacter qinzhouensis

Class: Cofactor biosynthesis. Proteins placed by automatic annotation (unreviewed entries).

Sub-pathway: pyridoxine 5'-phosphate from D-erythrose 4-phosphate
Step 5 of 5: pyridoxine 5'-phosphate synthase (EC 2.6.99.2). Genes: pdxJ (FVR03_17290, A0A5C8JJ96)
  3-amino-2-oxopropyl phosphate + 1-deoxy-D-xylulose 5-phosphate = pyridoxine 5'-phosphate + phosphate + 2 H2O + H(+) [RHEA:15265]
